L-threonine biosynthesis in Listeria welshimeri serovar 6b str. SLCC5334

Class: Amino-acid biosynthesis. Proteins placed by automatic annotation (unreviewed entries).

Sub-pathway: L-threonine from L-aspartate
Step 1 of 5: aspartate kinase (EC 2.7.2.4). Genes: dapG (lwe1190, A0AHX6), lwe1453 (A0AIN9), lwe2323 (A0AL59)
  L-aspartate + ATP = 4-phospho-L-aspartate + ADP [RHEA:23776]
Step 2 of 5: aspartate-semialdehyde dehydrogenase (EC 1.2.1.11). Genes: asd (lwe1454, A0AIP0)
  L-aspartate 4-semialdehyde + phosphate + NADP(+) = 4-phospho-L-aspartate + NADPH + H(+) [RHEA:24284]
Step 3 of 5: homoserine dehydrogenase (EC 1.1.1.3). Genes: hom (lwe2496, A0ALN2)
  L-homoserine + NADP(+) = L-aspartate 4-semialdehyde + NADPH + H(+) [RHEA:15761]
Step 5 of 5: threonine synthase (EC 4.2.3.1). Genes: thrC (lwe2495, A0ALN1)
  O-phospho-L-homoserine + H2O = L-threonine + phosphate [RHEA:10840]
